L-serine biosynthesis in Halospina denitrificans

Class: Amino-acid biosynthesis. Proteins placed by automatic annotation (unreviewed entries).

Sub-pathway: L-serine from 3-phospho-D-glycerate
Step 1 of 3: phosphoglycerate dehydrogenase (EC 1.1.1.95); 2-oxoglutarate reductase (EC 1.1.1.399). Genes: DES49_1158 (A0A4R7JZE8)
  (2R)-3-phosphoglycerate + NAD(+) = 3-phosphooxypyruvate + NADH + H(+) [RHEA:12641]
  (R)-2-hydroxyglutarate + NAD(+) = 2-oxoglutarate + NADH + H(+) [RHEA:49612]
Step 2 of 3: phosphoserine transaminase (EC 2.6.1.52). Genes: serC (DES49_0843, A0A4R7JZH4)
  O-phospho-L-serine + 2-oxoglutarate = 3-phosphooxypyruvate + L-glutamate [RHEA:14329]
  4-(phosphooxy)-L-threonine + 2-oxoglutarate = (R)-3-hydroxy-2-oxo-4-phosphooxybutanoate + L-glutamate [RHEA:16573]
Step 3 of 3: phosphoserine phosphatase (EC 3.1.3.3). Genes: DES49_1128 (A0A4R7JZC2)
  O-phospho-L-serine + H2O = L-serine + phosphate [RHEA:21208]
  O-phospho-D-serine + H2O = D-serine + phosphate [RHEA:24873]
